EMBL GEMs Marinilactibacillus psychrotolerans DSM 19582, a genome-scale metabolic model of Marinilactibacillus psychrotolerans DSM 19582: subsystems with one or two reactions
The model file names no subsystems; reactions are grouped by the subsystem or pathway that their identifiers have in BiGG, VMH, KEGG or MetaCyc, so a group may be only a fragment of its pathway.

- Acetyl-CoA + Decanoyl CoA ⇌ 3-Oxododecanoyl-CoA + Coenzyme A in the cytosol. Acetyl CoA C acyltransferase  decanoyl CoA (EC 2.3.1.16), no gene assigned.
- Nicotinamide adenine dinucleotide + Decanoyl CoA ⇌ Trans-Dec-2-enoyl-CoA + H+ + Nicotinamide adenine dinucleotide - reduced in the cytosol. Acyl CoA dehydrogenase  decanoyl CoA (EC 1.1.1, 1.3.99.3), no gene assigned.
Subsystem: Lipids

- Acetyl phosphate + H2O → Acetate + H+ + Phosphate in the cytosol. Acylphosphatase (2) (EC 3.6.1.7), encoded by MPS01_RS11410 [WP_091762762_1].
Subsystem: Pyruvate Met

- DAMP + DATP ⇌ 2 DADP in the cytosol. Adenylate kinase (d form), encoded by MPS01_RS05380 [WP_091760993_1].
- CMP + CTP ⇌ 2 CDP in the cytosol. Adenylate kinase, no gene assigned.
Subsystem: Nucleotides

- Two linked disacharide tetrapeptide murein units (uncrosslinked, middle of chain) → 2 N-Acetyl-D-glucosamine(anhydrous)N-Acetylmuramyl-tetrapeptide in the periplasm. Murein lytic transglycosylase (murein4p4p) (periplasm), no gene assigned.
- N-Acetyl-D-glucosamine(anhydrous)N-Acetylmuramyl-tetrapeptide + H2O → L-alanine-D-glutamate-meso-2,6-diaminoheptanedioate-D-alanine + N-Acetyl-D-glucosamine(anhydrous)N-Acetylmuramic acid in the periplasm. N-Acetyl-D-glucosamine(anhydrous)N-Acetylmuramyl-tetrapeptide amidase (periplasm), no gene assigned.
Subsystem: Murein Recycling

- 5-amino-1-(5-phospho-D-ribosyl)imidazole + ATP + CO2 + H2O → 5-amino-1-(5-phospho-D-ribosyl)imidazole-4-carboxylate + ADP + 2 H+ + Phosphate in the cytosol. Phosphoribosylaminoimidazole carboxylase  ATP dependent, encoded by WP_072695963.1 and purK [WP_091761637_1].
Subsystem: Purine metabolism (De novo)

- Coenzyme A + S Succinyldihydrolipoamide → Succinyl-CoA + Dihydrolipoamide in the cytosol. Oxoglutarate dehydrogenase (dihydrolipoamide S-succinyltransferase) (EC 2.3.1.61), no gene assigned.
- Fumarate + H2O ⇌ L-Malate in the cytosol. Fumarase (EC 4.2.1.2), encoded by fumC [WP_091761019_1].
Subsystem: Citric Acid Cycle

- 2-Oxoglutarate + D-Alanine ⇌ D-Glutamate + Pyruvate in the cytosol. D-alanine transaminase (EC 2.6.1.21), encoded by dat [WP_087057903_1].
Subsystem: Stickland Reaction

- Adenosine 5'-phosphosulfate + Reduced thioredoxin → AMP + 2 H+ + Sulfite + Oxidized thioredoxin in the cytosol. Adenosine 5'-phosphosulfate reductase; (EC 1.8.4.10), no gene assigned.
- 2 Reduced glutathione + Thiosulfate ⇌ Oxidized glutathione + Hydrogen sulfide + Sulfite in the cytosol. Thiosulfate Reductase (EC 2.8.1.3), no gene assigned.
Subsystem: Sulfur metabolism

- L-Aspartate + H+ → L-Alanine + CO2 in the cytosol. Aspartate 4-decarboxylase (EC 4.1.1.12), encoded by aspD [WP_091760037_1].
- Pyruvate + L-Serine ⇌ L-Alanine + Hydroxypyruvate in the cytosol. Serine-pyruvate aminotransferase (EC 2.6.1.51), no gene assigned.
Subsystem: Alanine, aspartate and glutamate metabolism

- H2O + Choline sulfate → Choline + H+ + Sulfate in the cytosol. CHOLINE-SULFATASE-RXN (EC 3.1.6.6), encoded by MPS01_RS10615 [WP_091763223_1].
Subsystem: Alternate Carbon and Nitrogen source, Amines and Polyamines Metabolism

- H+ [extracellular space] + Chorismate [extracellular space] ⇌ Chorismate [cytosol] + H+ [cytosol]. Chorismate transport inout via proton symport, no gene assigned.
Subsystem: Secondary transporters

- 4 H+ [cytosol] + 0.5 O2 [cytosol] + Menaquinol 7 [cytosol] → H2O [cytosol] + 4 H+ [extracellular space] + Menaquinone 7 [cytosol]. Menauinol oxidase  72 protons, no gene assigned.
- H+ + Nicotinamide adenine dinucleotide - reduced + Menaquinone 7 → Nicotinamide adenine dinucleotide + Menaquinol 7 in the cytosol. NADH dehydrogenase  Menaquinone 7  no proton, encoded by MPS01_RS00680 [WP_087060018_1].
Subsystem: Membrane bioenergetics

- ATP + Deoxyadenosine → ADP + DAMP + H+ in the cytosol. Deoxyadenosine kinase (EC 2.7.1.76), encoded by MPS01_RS05910 [WP_091761788_1].
- ATP + IDP → ADP + ITP in the cytosol. Nucleoside diphosphate kinase  ATPIDP (EC 2.7.4.6), no gene assigned.
Subsystem: Purine metabolism

- D-Alanine + H2O + O2 → Hydrogen peroxide + Ammonium + Pyruvate in the cytosol. D amino acid oxidase (EC 1.4.3.3), encoded by MPS01_RS09340 [WP_091761691_1].
Subsystem: Other Amino Acid Metabolism

- Dihydroneopterin → Glycolaldehyde + 2 Amino 4 hydroxy 6 hydroxymethyl 7 8 dihydropteridine in the cytosol. Dihydroneopterin aldolase, no gene assigned.
- 4-Aminobenzoate + 2 Amino 4 hydroxy 6 hydroxymethyl 7 8 dihydropteridine → Dihydropteroate + H2O in the cytosol. Dihydropteroate synthase, no gene assigned.
Subsystem: Folate biosynthesis

- H+ + Nicotinamide adenine dinucleotide - reduced + 6,7-Dihydrobiopterin → Nicotinamide adenine dinucleotide + Tetrahydrobiopterin in the cytosol. 6,7-dihydropteridine reductase (EC 1.5.1.34), encoded by MPS01_RS05180 [WP_091760919_1].
Subsystem: Tetrahydrobiopterin

- 3 H+ + Malonyl-[acyl-carrier protein] + 2 Nicotinamide adenine dinucleotide phosphate - reduced + Octadecanoyl-ACP (n-C18:0ACP) → Acyl carrier protein + CO2 + H2O + 2 Nicotinamide adenine dinucleotide phosphate + Eicosanoyl-ACP (n-C20:0) in the cytosol. Fatty acid biosynthesis (n-C20:0), no gene assigned.
Subsystem: Fatty acid synthesis

- Alpha-D-Galactose 1-phosphate + H+ + UTP ⇌ Diphosphate + UDPgalactose in the cytosol. Galactose 1 phosphate uridylyltransferase (EC 2.7.7.64), encoded by galT [WP_091763071_1].
Subsystem: Galactose metabolism

- Glycine + H+ + Lipoylprotein → CO2 + S Aminomethyldihydrolipoylprotein in the cytosol. Glycine-cleavage complex (EC 1.4.4.2), encoded by gcvPB [WP_091762732_1] and gcvPA [WP_091762734_1].
Subsystem: Glycine, serine and threonine metabolism

- 5,6,7,8-Tetrahydrofolate + S Aminomethyldihydrolipoylprotein → 5,10-Methylenetetrahydrofolate + Ammonium + Dihydrolipolprotein in the cytosol. Glycine cleavage complex (EC 2.1.2.10), encoded by gcvT [WP_091762736_1] or (gcvH [WP_087056991_1] and gcvT [WP_091762736_1]).
Subsystem: One carbon pool by folate

- ATP + L-Glutamate + Ammonium → ADP + L-Glutamine + H+ + Phosphate in the cytosol. Glutamine synthetase (EC 6.3.1.2), encoded by WP_091761284.1.
- L-Glutamate + H2O + Nicotinamide adenine dinucleotide phosphate ⇌ 2-Oxoglutarate + H+ + Nicotinamide adenine dinucleotide phosphate - reduced + Ammonium in the cytosol. Glutamate dehydrogenase (NADP) (EC 1.4.1.4), encoded by gdhA [WP_091761106_1].
Subsystem: Glutamate metabolism

- 4-Aminobutanoate [cytosol] + L-Glutamate [extracellular space] ⇌ L-Glutamate [cytosol] + 4-Aminobutanoate [extracellular space]. 4-aminobutyrate/glutamate antiport, no gene assigned.
Subsystem: Putative Transporters

- ATP + (R)-Glycerate → 3-Phospho-D-glycerate + ADP + H+ in the cytosol. Glycerate kinase (EC 2.7.1.31), encoded by WP_091761036.1.
Subsystem: Glyoxylate Metabolism

- Glycine + H2O + O2 → Glyoxylate + Hydrogen peroxide + Ammonium in the cytosol. Glycine oxidase (EC 1.4.3.19, 1.4.3.3), encoded by MPS01_RS09340 [WP_091761691_1].
Subsystem: Glyoxylate and dicarboxylate metabolism

- (R)-S-Lactoylglutathione ⇌ Reduced glutathione + Methylglyoxal in the cytosol. Glyoxalase I; Ni-dependent (EC 4.4.1.5), encoded by gloA [WP_087057019_1].
Subsystem: Calvin cycle/Pentose phosphate pathway

- Butanoyl-CoA ⇌ Isobutyryl-CoA in the cytosol. Isobutyryl-CoA mutase (EC 5.4.99.13), no gene assigned.
- Myo-Inositol + Nicotinamide adenine dinucleotide → H+ + Nicotinamide adenine dinucleotide - reduced + 2-Inosose in the cytosol. Inositol 2-dehydrogenase (EC 1.1.1.18), encoded by MPS01_RS03895 [WP_091761955_1].
Subsystem: Central Metabolism

- 2-C-methyl-D-erythritol 2,4-cyclodiphosphate + H+ → 1-hydroxy-2-methyl-2-(E)-butenyl 4-diphosphate + H2O in the cytosol. 2C-methyl-D-erythritol 2,4 cyclodiphosphate dehydratase, no gene assigned.
Subsystem: Polyprenyl Metabolism

- H+ + 5,10-Methylenetetrahydrofolate + 2 Nicotinamide adenine dinucleotide - reduced + Ferredoxin (oxidized form 4:2) ⇌ 5-Methyltetrahydrofolate + 2 Nicotinamide adenine dinucleotide + Ferredoxin (reduced form 4:2) in the cytosol. 5,10-methylenetetrahydrofolate reductase (Ferredoxin) Electron bifurcating, no gene assigned.
Subsystem: Wood Ljungadhl Pathway

- Nicotinamide adenine dinucleotide phosphate + 2 Mycothiol (reduced) ⇌ H+ + Nicotinamide adenine dinucleotide phosphate - reduced + Mycothiol (oxidized - dimer) in the cytosol. MYCTR, no gene assigned.
- Oxidized glutathione + 2 Mycothiol (reduced) ⇌ 2 Reduced glutathione + Mycothiol (oxidized - dimer) in the cytosol. MYCTR2, no gene assigned.
Subsystem: Redox Metabolism

- H+ + Nicotinate + 5-Phospho-alpha-D-ribose 1-diphosphate → Nicotinate D-ribonucleotide + Diphosphate in the cytosol. NAPRTase (EC 2.4.2.11), encoded by MPS01_RS11525 [WP_091763489_1].
Subsystem: Nicotinate and nicotinamide metabolism

- H+ + Ammonia ⇌ Ammonium in the cytosol. Ammomnium proton dissociation, spontaneous (no gene).
Subsystem: Other

- ATP + H2O → ADP + H+ + Phosphate in the cytosol. Nucleoside-triphosphatase (ATP) (EC 3.6.4.9), encoded by rsgA [WP_087058554_1] or ftsH [WP_091760072_1] or dnaK [WP_091761481_1].
- ATP + H2O → ADP + H+ + Phosphate in the cytosol. ATP maintenance requirement (EC 3.6.1.15, 3.6.1.3, 3.6.1.5), spontaneous (no gene).
Subsystem: Biomass and maintenance functions

- O2 + L-Phenylalanine + Tetrahydrobiopterin → H2O + L-Tyrosine + 6,7-Dihydrobiopterin in the cytosol. L-Phenylalanine,tetrahydrobiopterin:oxygen oxidoreductase (4-hydroxylating) Phenylalanine, tyrosine and tryptophan biosynthesis EC:1.14.16.1, no gene assigned.
Subsystem: Homogentisate Pathway

- ATP + Bicarbonate + Propanoyl-CoA → ADP + H+ + (S)-Methylmalonyl-CoA + Phosphate in the cytosol. Propionyl-CoA carboxylase (EC 6.4.1.3), no gene assigned.
Subsystem: Propanoate metabolism

- ATP + Diphosphate → ADP + Inorganic triphosphate in the cytosol. Polyphosphate kinase, encoded by MPS01_RS00295 [WP_091759846_1].
Subsystem: Respiration

- 399 H2O + Pullulan (n=1200 repeat units, alpha-1,4 and alph-1,6 bounds) → 400 Maltotriose in the extracellular space. Pullulane hydrolysis by alpha-1,6 pullulanase and ?, encoded by WP_091759832.1.
Subsystem: Starch metabolism

- 2 Hydrogen peroxide + Pyridoxamine → 2 H2O + Ammonium + 0.5 O2 + Pyridoxal in the cytosol. Pyridoxal oxidase (EC 1.4.3.5), no gene assigned.
Subsystem: Pyridoxine Metabolism

- H2O + Raffinose → D-Fructose + Melibiose in the cytosol. Raffinose hydrolyzing enzyme (EC 3.2.1.26), encoded by MPS01_RS05085 [WP_091760867_1] or MPS01_RS05205 [WP_091760927_1] or MPS01_RS03975 [WP_091761979_1].
Subsystem: Raffinose Metabolism

- H2O + Raffinose → D-Fructose + Melibiose in the periplasm. Raffinose hydrolase (EC 3.2.1.26), encoded by MPS01_RS05205 [WP_091760927_1].
Subsystem: Alternate Carbon source

- ATP + D-Ribulose → ADP + H+ + D-Ribulose 5-phosphate in the cytosol. RBK Dr (EC 2.7.1.16, 2.7.1.47), no gene assigned.
Subsystem: Pentose and glucuronate interconversions

- H2O + Sucrose 6-phosphate → Phosphate + Sucrose in the cytosol. Sucrose-phosphate phosphatase (EC 3.1.3.24), no gene assigned.
Subsystem: Glycogen and sucrose metabolism

- ATP [cytosol] + H2O [cytosol] + Succinate [extracellular space] → ADP [cytosol] + H+ [cytosol] + Phosphate [cytosol] + Succinate [cytosol]. Succinate transport via ABC system, encoded by MPS01_RS06475 [WP_091762110_1].
Subsystem: SUCC transport

- Hydrogen peroxide + Reduced thioredoxin → 2 H2O + Oxidized thioredoxin in the cytosol. Hydrogen peroxide reductase (thioredoxin) (EC 1.11.1.16), encoded by trxA [WP_072695478_1] and tpx [WP_091759441_1].
Subsystem: Cofactor and Prosthetic Group Metabolism

- H2O + Thiamin → 4-Amino-5-hydroxymethyl-2-methylpyrimidine + 4-Methyl-5-(2-hydroxyethyl)-thiazole + H+ in the cytosol. Thiaminase (EC 3.5.99.2), encoded by tenA [WP_091760940_1].
Subsystem: Thiamine metabolism

- 2-Oxoglutarate + L-Tryptophan ⇌ L-Glutamate + Indolepyruvate in the cytosol. Tryptophan transaminase (EC 2.6.1.27), encoded by MPS01_RS04670 [WP_087058687_1] or MPS01_RS00170 [WP_091759780_1].
Subsystem: Tryptophan metabolism

- H2O + UDP-N-acetyl-D-glucosamine → N-Acetyl-D-mannosamine + H+ + UDP in the cytosol. UDP-N-acetyl-D-glucosamine 2-epimerase (Hydrolysis) (EC 5.1.3.7), encoded by wecB [WP_091763419_1].
Subsystem: Aminosugar metabolism